Organism: Fusarium odoratissimum. Proteins placed by automatic annotation (unreviewed entries).

Other members. Genes: FOC4_g10009068 (N1RVE1)

Pathway: iron-sulfur cluster biosynthesis (cofactor biosynthesis) in Fusarium odoratissimum.
